# LOC106317233 targets

Organism: Brassica oleracea
Source: PlantRegMap
Method: promoter motif matches that lie in conserved elements or pass the FunTFBS conservation filter

Targets with a functional binding site (FunTFBS) (51):
LOC106293122, LOC106295042, LOC106296236, LOC106297837, LOC106298201, LOC106300639, LOC106301083, LOC106301195, LOC106304471, LOC106305924, LOC106307135, LOC106307643, LOC106308200, LOC106308272, LOC106309710, LOC106309860, LOC106310391, LOC106311155, LOC106313567, LOC106314125, LOC106315758, LOC106316013, LOC106316233, LOC106316459, LOC106317478,
LOC106319040, LOC106319531, LOC106320465, LOC106325097, LOC106325583, LOC106326686, LOC106326961, LOC106327288, LOC106330006, LOC106330222, LOC106331058, LOC106331139, LOC106331840, LOC106331994, LOC106332097, LOC106336092, LOC106336254, LOC106336632, LOC106336869, LOC106338492, LOC106339249, LOC106339606, LOC106339647, LOC106341949, LOC106343503,
LOC106344835

Targets with a motif in a conserved element (319):
LOC106305040 LOC106327810 LOC106310015 LOC106332457 LOC106299080 LOC106328542 LOC106336023 LOC106319222 LOC106297490 LOC106327191 LOC106307570 LOC106335129 LOC106322498 LOC106332531 LOC106300736 LOC106306931 LOC106336206 LOC106338663 LOC106327879 LOC106326230 LOC106337081 LOC106311605 LOC106319499 LOC106297077 LOC106328320
LOC106336350 LOC106334784 LOC106317396 LOC106294953 LOC106306501 LOC106332689 LOC106310613 LOC106324787 LOC106340818 LOC106296556 LOC106318526 LOC106307555 LOC106324228 LOC106328058 LOC106345027 LOC106320733 LOC106321827 LOC106310690 LOC106314285 LOC106328484 LOC106311455 LOC106302116 LOC106294566 LOC106311693 LOC106311390
LOC106316407 LOC106306913 LOC106306623 LOC106318765 LOC106296265 LOC106295924 LOC106332974 LOC106327495 LOC106322914 LOC106318208 LOC106329120 nad4 LOC106301118 LOC106322718 LOC106299095 LOC106325906 LOC106342153 LOC106323674 LOC106326579 LOC106294749 LOC106311081 LOC106339285 LOC106325619 LOC106307776 LOC106340113
LOC106341995 LOC106305205 LOC106343389 LOC106322942 LOC106294908 LOC106299639 LOC106319008 LOC106324552 LOC106332262 LOC106325558 LOC106326997 LOC106330320 LOC106307258 LOC106293513 LOC106316883 LOC106330758 LOC106307448 LOC106340870 LOC106309388 LOC106343398 LOC106326535 LOC106306538 LOC106322601 LOC106307618 LOC106308425
LOC106310856 LOC106293169 LOC106341990 LOC106316979 LOC106326216 LOC106312865 LOC106324771 LOC106318312 LOC106344053 LOC106312561 LOC106292634 LOC106302172 LOC106342414 LOC106344658 LOC106329203 LOC106294469 LOC106342839 LOC106297618 LOC106318624 LOC106307020 TRNAR-UCU LOC106330821 LOC106334942 LOC106307830 LOC106309688
LOC106313367 LOC106342398 LOC106294656 LOC106336357 LOC106316412 LOC106300671 LOC106337157 LOC106321488 LOC106306155 LOC106340665 LOC106324795 LOC106328800 LOC106321319 LOC106323157 LOC106317457 LOC106328121 LOC106300440 LOC106317356 LOC106316894 LOC106298590 orf113a LOC106335822 LOC106336682 LOC106323246 LOC106318041
LOC106312814 LOC106339501 LOC106340760 LOC106301038 LOC106296798 LOC106326342 LOC106316248 LOC106325744 LOC106300774 LOC106312502 LOC106316393 LOC106318686 LOC106343536 LOC106317141 LOC106342858 LOC106330452 LOC106295678 LOC106335655 LOC106312081 LOC106340573 LOC106328380 LOC106336974 LOC106307928 LOC106337048 LOC106327014
LOC106318513 LOC106335641 LOC106337346 LOC106331042 LOC106318521 LOC106326967 LOC106337657 LOC106296730 LOC106312795 LOC106335937 LOC106312678 LOC106302356 TRNAC-GCA LOC106322886 LOC106306844 LOC106306388 LOC106307224 LOC106308131 LOC106340618 LOC106303498 LOC106314219 LOC106342010 LOC106336297 LOC106316724 LOC106335671
LOC106333164 LOC106299113 LOC106319096 LOC106302564 LOC106324913 LOC106301466 LOC106316753 LOC106294835 LOC106313783 LOC106329637 LOC106301458 LOC106342166 LOC106343493 LOC106343979 LOC106309515 LOC106301596 LOC106332422 LOC106300079 TRNAL-AAG LOC106303648 LOC106318525 LOC106300750 LOC106328321 LOC106312328 LOC106296377
LOC106326930 LOC106324606 LOC106328895 LOC106333152 LOC106311364 LOC106310135 LOC106340881 LOC106326014 LOC106339394 LOC106336008 LOC106294485 LOC106341973 LOC106341455 LOC106342634 LOC106308139 LOC106322364 LOC106342937 LOC106305485 LOC106315318 LOC106336562 LOC106292544 LOC106311170 LOC106342167 LOC106295375 LOC106337454
LOC106313316 LOC106305636 LOC106317559 LOC106343156 LOC106336900 LOC106313280 LOC106339284 LOC106300449 LOC106310969 LOC106305112 LOC106310445 LOC106298455 LOC106343324 LOC106331890 LOC106319945 LOC106328845 LOC106311920 LOC106318653 LOC106319389 trnM LOC106312660 LOC106305593 LOC106320294 LOC106343473 LOC106309409
LOC106331243 LOC106316195 LOC106343926 LOC106318207 LOC106306846 LOC106330067 LOC106337338 LOC106331258 LOC106320602 LOC106312488 LOC106299949 LOC106296047 LOC106338693 LOC106344288 LOC106325591 LOC106295713 LOC106332115 LOC106340660 LOC106334666 LOC106312090 LOC106303824 LOC106341747 LOC106318154 LOC106292779 LOC106307843
LOC106298152 LOC106338022 LOC106320017 LOC106312252 LOC106327709 LOC106325747 LOC106299797 LOC106342466 LOC106316179 LOC106337354 LOC106342504 LOC106310236 LOC106304611 LOC106317061 LOC106322764 LOC106293492 LOC106318481 LOC106318512 LOC106326455

Product: myb-related protein 315-like
